Pathway: Selenocompound metabolism - Salinispira pacifica
KEGG pathway slr00450
Organism: Salinispira pacifica (Prokaryotes > Bacteria > Spirochaetota > Salinispira)
The steps and any description are KEGG's general ones. This genome's genes are matched to them by orthology.
Class: Metabolism > Metabolism of other amino acids

[Reactions]
* L-Selenocysteine => L-Alanine + Hydrogen selenide. L-Selenocysteine + Reduced acceptor <=> Hydrogen selenide + L-Alanine + Acceptor (R03599, EC 4.4.1.16). Catalysed by cysteine desulfurase / selenocysteine lyase: L21SP2_1675.
* Selenate => Adenylyl selenate. ATP + Selenate <=> Diphosphate + Adenylyl selenate (R04929, EC 2.7.7.4). Catalysed by bifunctional enzyme CysN/CysC: L21SP2_3192; sulfate adenylyltransferase subunit 2: L21SP2_3193.
* L-Selenocystathionine => Selenohomocysteine. L-Selenocystathionine + H2O <=> Selenohomocysteine + Ammonia + Pyruvate (R04941, EC 4.4.1.13). Catalysed by cysteine-S-conjugate beta-lyase: L21SP2_2908.
* Selenohomocysteine => L-Selenomethionine. Selenohomocysteine + 5-Methyltetrahydropteroyltri-L-glutamate <=> L-Selenomethionine + Tetrahydropteroyltri-L-glutamate (R09365, EC 2.1.1.13, 2.1.1.14). Catalysed by 5-methyltetrahydrofolate--homocysteine methyltransferase: L21SP2_1280; 5-methyltetrahydropteroyltriglutamate--homocysteine methyltransferase: L21SP2_3183.
* L-Selenomethionine => Selenomethionyl-tRNA(Met). ATP + L-Selenomethionine + tRNA(Met) <=> AMP + Diphosphate + Selenomethionyl-tRNA(Met) (R04773, EC 6.1.1.10). Catalysed by methionyl-tRNA synthetase: L21SP2_1602.
* Selenite => Hydrogen selenide. Hydrogen selenide + 3 NADP+ + 3 H2O <=> Selenite + 3 NADPH + 5 H+ (R03596, EC 1.8.1.9). Catalysed by thioredoxin reductase (NADPH): L21SP2_2449.
* Methylselenic acid => Methaneselenol. 2 NADPH + 2 H+ + Methylselenic acid <=> 2 NADP+ + 2 H2O + Methaneselenol (R09372, EC 1.8.1.9). Catalysed by thioredoxin reductase (NADPH): L21SP2_2449.
